Pathway: Lysine degradation - Maribacter sp. HTCC2170
KEGG pathway fbc00310
Organism: Maribacter sp. HTCC2170 (Prokaryotes > Bacteria > Bacteroidota > Maribacter)
Derived from the reference map by orthology, which does not show that the pathway is active here.
Class: Metabolism > Amino acid metabolism

[Reactions]
  Glutaryl-CoA => Crotonoyl-CoA. Glutaryl-CoA + Electron-transferring flavoprotein <=> Crotonoyl-CoA + Reduced electron-transferring flavoprotein + CO2 (R02488, EC 1.3.8.6). Catalysed by glutaryl-CoA dehydrogenase: FB2170_04000.
  Acetoacetyl-CoA => Acetyl-CoA. 2 Acetyl-CoA <=> CoA + Acetoacetyl-CoA (R00238, EC 2.3.1.9). Catalysed by acetyl-CoA C-acetyltransferase: FB2170_15078.
  L-2-Aminoadipate 6-semialdehyde <=> L-2-Aminoadipate (R13037). Catalysed by L-aminoadipate-semialdehyde dehydrogenase: FB2170_06810.
  [Dihydrolipoyllysine-residue succinyltransferase] S-glutaryldihydrolipoyllysine => Glutaryl-CoA. Glutaryl-CoA + Enzyme N6-(dihydrolipoyl)lysine <=> CoA + [Dihydrolipoyllysine-residue succinyltransferase] S-glutaryldihydrolipoyllysine (R02571, EC 2.3.1.61). Catalysed by 2-oxoglutarate dehydrogenase E2 component (dihydrolipoamide succinyltransferase): FB2170_03270, FB2170_15976.
  Enzyme N6-(dihydrolipoyl)lysine => Enzyme N6-(lipoyl)lysine. Enzyme N6-(dihydrolipoyl)lysine + NAD+ <=> Enzyme N6-(lipoyl)lysine + NADH + H+ (R07618, EC 1.8.1.4). Catalysed by dihydrolipoyl dehydrogenase: FB2170_12491, FB2170_15363.
  4-Trimethylammoniobutanal => 4-Trimethylammoniobutanoate. 4-Trimethylammoniobutanal + NAD+ + H2O <=> 4-Trimethylammoniobutanoate + NADH + H+ (R03283, EC 1.2.1.3). Catalysed by aldehyde dehydrogenase (NAD+): FB2170_12341.
